One subsystem of EMBL GEMs Pseudoxanthomonas suwonensis 11 1, a genome-scale metabolic model of Pseudoxanthomonas suwonensis 11 1: 23 reactions and 23 genes.
The model file names no subsystems; reactions are grouped by the subsystem or pathway that their identifiers have in BiGG, VMH, KEGG or MetaCyc, so a group may be only a fragment of its pathway.

- L-Aspartate + GTP + IMP => N6-(1,2-Dicarboxyethyl)-AMP + GDP + 2 H+ + Phosphate in the cytosol. Adenylosuccinate synthase (EC 6.3.4.4), encoded by WP_013535865.1.
- N6-(1,2-Dicarboxyethyl)-AMP <=> AMP + Fumarate in the cytosol. Adenylsuccinate lyase (EC 4.3.2.2), encoded by WP_013535450.1.
- (S)-2-[5-Amino-1-(5-phospho-D-ribosyl)imidazole-4-carboxamido]succinate <=> 5-Amino-1-(5-Phospho-D-ribosyl)imidazole-4-carboxamide + Fumarate in the cytosol. Adenylosuccinate lyase (EC 4.3.2.2), encoded by WP_013535450.1.
- 10-Formyltetrahydrofolate + 5-Amino-1-(5-Phospho-D-ribosyl)imidazole-4-carboxamide <=> 5-Formamido-1-(5-phospho-D-ribosyl)imidazole-4-carboxamide + 5,6,7,8-Tetrahydrofolate in the cytosol. Phosphoribosylaminoimidazolecarboxamide formyltransferase (EC 2.1.2.3), encoded by WP_013534092.1.
- H2O + IMP <=> 5-Formamido-1-(5-phospho-D-ribosyl)imidazole-4-carboxamide in the cytosol. IMP cyclohydrolase (EC 3.5.4.10), encoded by WP_013534092.1.
- 10-Formyltetrahydrofolate + N1-(5-Phospho-D-ribosyl)glycinamide <=> N2-Formyl-N1-(5-phospho-D-ribosyl)glycinamide + H+ + 5,6,7,8-Tetrahydrofolate in the cytosol. Phosphoribosylglycinamide formyltransferase (EC 2.1.2.2), encoded by WP_013534756.1.
- ATP + N2-Formyl-N1-(5-phospho-D-ribosyl)glycinamide + L-Glutamine + H2O => ADP + 2-(Formamido)-N1-(5-phospho-D-ribosyl)acetamidine + L-Glutamate + H+ + Phosphate in the cytosol. Phosphoribosylformylglycinamidine synthase (EC 6.3.5.3), encoded by WP_041764138.1.
- ATP + 2-(Formamido)-N1-(5-phospho-D-ribosyl)acetamidine => ADP + 5-amino-1-(5-phospho-D-ribosyl)imidazole + 2 H+ + Phosphate in the cytosol. Phosphoribosylaminoimidazole synthase (EC 6.3.3.1), encoded by WP_049782418.1.
- L-Aspartate + Carbamoyl phosphate => N-Carbamoyl-L-aspartate + H+ + Phosphate in the cytosol. Aspartate carbamoyltransferase (EC 2.1.3.2), encoded by WP_013535720.1.
- (S)-Dihydroorotate + H2O <=> N-Carbamoyl-L-aspartate + H+ in the cytosol. Dihydroorotase (EC 3.5.2.3), encoded by WP_013534894.1 or WP_013535268.1 or WP_013536139.1.
- ATP + L-Glutamine + H2O + UTP => ADP + CTP + L-Glutamate + 2 H+ + Phosphate in the cytosol. CTP synthase (glutamine) (EC 6.3.4.2), encoded by WP_013534573.1.
- (S)-Dihydroorotate + Ubiquinone-8 => Orotate + Ubiquinol-8 in the cytosol. Dihydoorotic acid dehydrogenase (quinone8), encoded by WP_013534916.1.
- Orotidine 5'-phosphate + Diphosphate <=> Orotate + 5-Phospho-alpha-D-ribose 1-diphosphate in the cytosol. Orotate phosphoribosyltransferase (EC 2.4.2.10), encoded by WP_013533851.1.
- L-Glutamine + H2O + 5-Phospho-alpha-D-ribose 1-diphosphate => L-Glutamate + Diphosphate + 5-Phospho-beta-D-ribosylamine in the cytosol. Glutamine phosphoribosyldiphosphate amidotransferase (EC 2.4.2.14), encoded by WP_013535919.1.
- ATP + Glycine + 5-Phospho-beta-D-ribosylamine <=> ADP + N1-(5-Phospho-D-ribosyl)glycinamide + H+ + Phosphate in the cytosol. Phosphoribosylglycinamide synthase (EC 6.3.4.13), encoded by WP_013534090.1.
- ATP + Formate + N1-(5-Phospho-D-ribosyl)glycinamide => ADP + N2-Formyl-N1-(5-phospho-D-ribosyl)glycinamide + H+ + Phosphate in the cytosol. GAR transformylase-T (EC 2.1.2.-), encoded by WP_013535796.1.
- (S)-Dihydroorotate + Menaquinone 8 => Menaquinol 8 + Orotate in the cytosol. Dihydroorotic acid (menaquinone-8), encoded by WP_013534916.1.
- (S)-Dihydroorotate + O2 => Hydrogen peroxide + Orotate in the cytosol. Dihydoorotic acid dehydrogenase  irreversible (EC 1.3.99.11), encoded by WP_013534916.1.
- H2O + IMP + Nicotinamide adenine dinucleotide => H+ + Nicotinamide adenine dinucleotide - reduced + Xanthosine 5'-phosphate in the cytosol. IMP dehydrogenase (EC 1.1.1.205), encoded by WP_013534433.1 or WP_013535088.1 or WP_013536350.1.
- ATP + Ammonium + Xanthosine 5'-phosphate => AMP + GMP + 2 H+ + Diphosphate in the cytosol. GMP synthase (EC 6.3.5.2), encoded by WP_013536610.1.
- ATP + L-Glutamine + H2O + Xanthosine 5'-phosphate => AMP + L-Glutamate + GMP + 2 H+ + Diphosphate in the cytosol. GMP synthase (EC 6.3.5.2), encoded by WP_013535089.1 or WP_013536610.1.
- H+ + Orotidine 5'-phosphate => CO2 + UMP in the cytosol. Orotidine-5'-phosphate decarboxylase (EC 4.1.1.23), encoded by WP_013536583.1.
- 5-amino-1-(5-phospho-D-ribosyl)imidazole-4-carboxylate + L-Aspartate + ATP => (S)-2-[5-Amino-1-(5-phospho-D-ribosyl)imidazole-4-carboxamido]succinate + ADP + H+ + Phosphate in the cytosol. Phosphoribosylaminoimidazolesuccinocarboxamide synthase (EC 6.3.2.6), encoded by WP_013536164.1.

Subsystem: Purine and Pyrimidine Biosynthesis